Pathway: Purine metabolism - Leptospira weilii
KEGG pathway lwl00230
Organism: Leptospira weilii (Prokaryotes > Bacteria > Spirochaetota > Leptospira)
The steps and any description are KEGG's general ones. This genome's genes are matched to them by orthology.
Class: Metabolism > Nucleotide metabolism

De novo purine biosynthesis, PRPP + glutamine => IMP (module M00048, complete in this genome):
Step 1: 5-Phospho-alpha-D-ribose 1-diphosphate + L-Glutamine => 5-Phosphoribosylamine. 5-Phosphoribosylamine + Diphosphate + L-Glutamate <=> L-Glutamine + 5-Phospho-alpha-D-ribose 1-diphosphate + H2O (R01072, EC 2.4.2.14). Catalysed by amidophosphoribosyltransferase: FHG68_01545.
Step 2: 5-Phosphoribosylamine => 5'-Phosphoribosylglycinamide. ATP + 5-Phosphoribosylamine + Glycine <=> ADP + Orthophosphate + 5'-Phosphoribosylglycinamide (R04144, EC 6.3.4.13). Catalysed by phosphoribosylamine---glycine ligase: FHG68_15835.
Step 3: 5'-Phosphoribosylglycinamide => 5'-Phosphoribosyl-N-formylglycinamide. 10-Formyltetrahydrofolate + 5'-Phosphoribosylglycinamide <=> Tetrahydrofolate + 5'-Phosphoribosyl-N-formylglycinamide (R04325, EC 2.1.2.2). Catalysed by phosphoribosylglycinamide formyltransferase 1: FHG68_10305. Alternatively: Formate + ATP + 5'-Phosphoribosylglycinamide <=> ADP + Orthophosphate + 5'-Phosphoribosyl-N-formylglycinamide (R06974, EC 6.3.1.21). Catalysed by phosphoribosylglycinamide formyltransferase 2: purT (FHG68_19080).
Step 4: 5'-Phosphoribosyl-N-formylglycinamide => 2-(Formamido)-N1-(5'-phosphoribosyl)acetamidine. ATP + 5'-Phosphoribosyl-N-formylglycinamide + L-Glutamine + H2O <=> ADP + Orthophosphate + 2-(Formamido)-N1-(5'-phosphoribosyl)acetamidine + L-Glutamate (R04463, EC 6.3.5.3). Catalysed by phosphoribosylformylglycinamidine synthase subunit PurS: purS (FHG68_03890); phosphoribosylformylglycinamidine synthase subunit PurQ / glutaminase: purQ (FHG68_03895); phosphoribosylformylglycinamidine synthase subunit PurL: purL (FHG68_14510).
Step 5: 2-(Formamido)-N1-(5'-phosphoribosyl)acetamidine => Aminoimidazole ribotide. ATP + 2-(Formamido)-N1-(5'-phosphoribosyl)acetamidine <=> ADP + Orthophosphate + Aminoimidazole ribotide (R04208, EC 6.3.3.1). Catalysed by phosphoribosylformylglycinamidine cyclo-ligase: FHG68_14615.
Step 6: Aminoimidazole ribotide => 5-Carboxyamino-1-(5-phospho-D-ribosyl)imidazole. ATP + Aminoimidazole ribotide + HCO3- <=> ADP + Orthophosphate + 5-Carboxyamino-1-(5-phospho-D-ribosyl)imidazole (R07404, EC 6.3.4.18). Catalysed by 5-(carboxyamino)imidazole ribonucleotide synthase: FHG68_13305.
Step 7: 5-Carboxyamino-1-(5-phospho-D-ribosyl)imidazole <=> 1-(5-Phospho-D-ribosyl)-5-amino-4-imidazolecarboxylate (R07405, EC 5.4.99.18). Catalysed by 5-(carboxyamino)imidazole ribonucleotide mutase: purE (FHG68_13300).
Step 8: 1-(5-Phospho-D-ribosyl)-5-amino-4-imidazolecarboxylate <=> 1-(5'-Phosphoribosyl)-5-amino-4-(N-succinocarboxamide)-imidazole. ATP + 1-(5-Phospho-D-ribosyl)-5-amino-4-imidazolecarboxylate + L-Aspartate <=> ADP + Orthophosphate + 1-(5'-Phosphoribosyl)-5-amino-4-(N-succinocarboxamide)-imidazole (R04591, EC 6.3.2.6). Catalysed by phosphoribosylaminoimidazole-succinocarboxamide synthase: FHG68_03885.
Step 9: 1-(5'-Phosphoribosyl)-5-amino-4-(N-succinocarboxamide)-imidazole <=> 1-(5'-Phosphoribosyl)-5-amino-4-imidazolecarboxamide. 1-(5'-Phosphoribosyl)-5-amino-4-(N-succinocarboxamide)-imidazole <=> Fumarate + 1-(5'-Phosphoribosyl)-5-amino-4-imidazolecarboxamide (R04559, EC 4.3.2.2). Catalysed by adenylosuccinate lyase: FHG68_05250.
Step 10: 1-(5'-Phosphoribosyl)-5-amino-4-imidazolecarboxamide => 1-(5'-Phosphoribosyl)-5-formamido-4-imidazolecarboxamide. 10-Formyltetrahydrofolate + 1-(5'-Phosphoribosyl)-5-amino-4-imidazolecarboxamide <=> Tetrahydrofolate + 1-(5'-Phosphoribosyl)-5-formamido-4-imidazolecarboxamide (R04560, EC 2.1.2.3). Catalysed by phosphoribosylaminoimidazolecarboxamide formyltransferase / IMP cyclohydrolase: purH (FHG68_10310).
Step 11: 1-(5'-Phosphoribosyl)-5-formamido-4-imidazolecarboxamide <=> IMP. IMP + H2O <=> 1-(5'-Phosphoribosyl)-5-formamido-4-imidazolecarboxamide (R01127, EC 3.5.4.10). Catalysed by phosphoribosylaminoimidazolecarboxamide formyltransferase / IMP cyclohydrolase: purH.

Guanine ribonucleotide biosynthesis, IMP => GDP,GTP (module M00050, complete in this genome):
Step 1: IMP => Xanthosine 5'-phosphate. IMP + NAD+ + H2O <=> Xanthosine 5'-phosphate + NADH + H+ (R01130, EC 1.1.1.205). Catalysed by IMP dehydrogenase: guaB (FHG68_11605).
Step 2: Xanthosine 5'-phosphate => GMP. ATP + Xanthosine 5'-phosphate + Ammonia <=> AMP + Diphosphate + GMP (R01230, EC 6.3.5.2). Catalysed by GMP synthase (glutamine-hydrolysing): guaA (FHG68_09180). Alternatively: ATP + Xanthosine 5'-phosphate + L-Glutamine + H2O <=> AMP + Diphosphate + GMP + L-Glutamate (R01231, EC 6.3.5.2). Catalysed by GMP synthase (glutamine-hydrolysing): guaA.
Step 3: GMP <=> GDP. ATP + GMP <=> ADP + GDP (R00332, EC 2.7.4.8). Catalysed by guanylate kinase: FHG68_12215.
Step 4: GDP <=> GTP. ATP + GDP <=> ADP + GTP (R00330, EC 2.7.4.6). Catalysed by nucleoside-diphosphate kinase: FHG68_00845.

Adenine ribonucleotide biosynthesis, IMP => ADP,ATP (module M00049, complete in this genome):
Step 1: IMP => N6-(1,2-Dicarboxyethyl)-AMP. GTP + IMP + L-Aspartate <=> GDP + Orthophosphate + N6-(1,2-Dicarboxyethyl)-AMP (R01135, EC 6.3.4.4). Catalysed by adenylosuccinate synthase: FHG68_02425.
Step 2: N6-(1,2-Dicarboxyethyl)-AMP => AMP. N6-(1,2-Dicarboxyethyl)-AMP <=> Fumarate + AMP (R01083, EC 4.3.2.2). Catalysed by adenylosuccinate lyase: FHG68_05250.
Step 3: AMP <=> ADP. ATP + AMP <=> 2 ADP (R00127, EC 2.7.4.3). Catalysed by adenylate kinase: FHG68_16395.
Step 4: ADP <=> ATP. ATP + NDP <=> ADP + Nucleoside triphosphate (R00331, EC 2.7.4.6). Catalysed by nucleoside-diphosphate kinase: FHG68_00845.

Deoxyribonucleotide biosynthesis, ADP/GDP/CDP/UDP => dATP/dGTP/dCTP/dUTP (module M00053, partly present):
Step 1: ADP => dADP. dADP + Thioredoxin disulfide + H2O <=> Thioredoxin + ADP (R02017, EC 1.17.4.1). Catalysed by ribonucleoside-diphosphate reductase alpha chain: FHG68_10625.
Step 2: dADP <=> dATP. ATP + dADP <=> ADP + dATP (R01137, EC 2.7.4.6). Catalysed by nucleoside-diphosphate kinase: FHG68_00845.
Step 3: New starting compound: GDP => dGDP. dGDP + Thioredoxin disulfide + H2O <=> GDP + Thioredoxin (R02019, EC 1.17.4.1). Catalysed by ribonucleoside-diphosphate reductase alpha chain: FHG68_10625.
Step 4: dGDP <=> dGTP. ATP + dGDP <=> ADP + dGTP (R01857, EC 2.7.4.6). Catalysed by nucleoside-diphosphate kinase: FHG68_00845.
Step 5: New starting compound: CDP => dCDP. dCDP + Thioredoxin disulfide + H2O <=> Thioredoxin + CDP (R02024, EC 1.17.4.1). Catalysed by ribonucleoside-diphosphate reductase alpha chain: FHG68_10625.
Step 6: dCDP => dCTP. ATP + dCDP <=> ADP + dCTP (R02326, EC 2.7.4.6). Catalysed by nucleoside-diphosphate kinase: FHG68_00845.
Step 7: New starting compound: UDP => dUDP. dUDP + Thioredoxin disulfide + H2O <=> Thioredoxin + UDP (R02018, EC 1.17.4.1). Catalysed by ribonucleoside-diphosphate reductase alpha chain: FHG68_10625.
Step 8: dUDP => dUTP. ATP + dUDP <=> ADP + dUTP (R02331, EC 2.7.4.6). Catalysed by nucleoside-diphosphate kinase: FHG68_00845.

Adenine ribonucleotide degradation, AMP => Urate (module M00958, partly present):
Step 1: AMP => IMP. Reaction R00181. No gene is listed for this step.
Step 2: IMP => Inosine. IMP + H2O <=> Inosine + Orthophosphate (R01126, EC 3.1.3.5). Catalysed by 5'/3'-nucleotidase: surE (FHG68_17170).
Step 3: From the substrate of step 1: AMP => Adenosine. AMP + H2O <=> Adenosine + Orthophosphate (R00183, EC 3.1.3.5). Catalysed by 5'/3'-nucleotidase: surE.
Step 4: Adenosine => Inosine. Adenosine + H2O <=> Inosine + Ammonia (R01560, EC 3.5.4.4). Catalysed by purine-nucleoside/S-methyl-5'-thioadenosine phosphorylase / adenosine deaminase: FHG68_09505.
Step 5: Inosine <=> Hypoxanthine. Inosine + Orthophosphate <=> Hypoxanthine + alpha-D-Ribose 1-phosphate (R01863, EC 2.4.2.1). Catalysed by purine-nucleoside/S-methyl-5'-thioadenosine phosphorylase / adenosine deaminase: FHG68_09505; purine/pyrimidine-nucleoside phosphorylase: FHG68_18005.
Step 6: Hypoxanthine => Xanthine. Reaction R01768 or R01769. No gene is listed for this step.
Step 7: Xanthine => Urate. Reaction R02103 or R02107. No gene is listed for this step.

Guanine ribonucleotide degradation, GMP => Urate (module M00959, partly present):
Step 1: GMP => Guanosine. GMP + H2O <=> Guanosine + Orthophosphate (R01227, EC 3.1.3.5). Catalysed by 5'/3'-nucleotidase: surE.
Step 2: Guanosine <=> Guanine. Guanosine + Orthophosphate <=> Guanine + alpha-D-Ribose 1-phosphate (R02147, EC 2.4.2.1). Catalysed by purine-nucleoside/S-methyl-5'-thioadenosine phosphorylase / adenosine deaminase: FHG68_09505; purine/pyrimidine-nucleoside phosphorylase: FHG68_18005.
Step 3: Guanine => Xanthine. Reaction R01676. No gene is listed for this step.
Step 4: Xanthine => Urate. Reaction R02103 or R02107. No gene is listed for this step.

Further reactions:
D-Ribose 5-phosphate => 5-Phospho-alpha-D-ribose 1-diphosphate. ATP + D-Ribose 5-phosphate <=> AMP + 5-Phospho-alpha-D-ribose 1-diphosphate (R01049, EC 2.7.6.1). Catalysed by ribose-phosphate pyrophosphokinase: FHG68_16560.
1-(5'-Phosphoribosyl)-5-amino-4-imidazolecarboxamide <=> 5-Amino-4-imidazolecarboxyamide. 1-(5'-Phosphoribosyl)-5-amino-4-imidazolecarboxamide + Diphosphate <=> 5-Amino-4-imidazolecarboxyamide + 5-Phospho-alpha-D-ribose 1-diphosphate (R04378, EC 2.4.2.7). Catalysed by adenine phosphoribosyltransferase: FHG68_20420.
Hypoxanthine => IMP. IMP + Diphosphate <=> Hypoxanthine + 5-Phospho-alpha-D-ribose 1-diphosphate (R01132, EC 2.4.2.8). Catalysed by hypoxanthine phosphoribosyltransferase: hpt (FHG68_18985).
dAMP <=> dADP. ATP + dAMP <=> ADP + dADP (R01547, EC 2.7.4.3). Catalysed by adenylate kinase: FHG68_16395.
dAMP <=> Deoxyadenosine. dAMP + H2O <=> Deoxyadenosine + Orthophosphate (R02088, EC 3.1.3.5). Catalysed by 5'/3'-nucleotidase: surE.
AMP <=> Adenine. AMP + Diphosphate <=> Adenine + 5-Phospho-alpha-D-ribose 1-diphosphate (R00190, EC 2.4.2.7). Catalysed by adenine phosphoribosyltransferase: FHG68_20420.
Adenosine <=> Adenine. Adenosine + Orthophosphate <=> Adenine + alpha-D-Ribose 1-phosphate (R01561, EC 2.4.2.1). Catalysed by purine-nucleoside/S-methyl-5'-thioadenosine phosphorylase / adenosine deaminase: FHG68_09505; purine/pyrimidine-nucleoside phosphorylase: FHG68_18005.
Xanthine => Xanthosine 5'-phosphate. Xanthosine 5'-phosphate + Diphosphate <=> Xanthine + 5-Phospho-alpha-D-ribose 1-diphosphate (R02142, EC 2.4.2.8). Catalysed by hypoxanthine phosphoribosyltransferase: hpt.
Xanthosine 5'-phosphate => Xanthosine. Xanthosine 5'-phosphate + H2O <=> Xanthosine + Orthophosphate (R02719, EC 3.1.3.5). Catalysed by 5'/3'-nucleotidase: surE.
Xanthosine <=> Xanthine. Xanthosine + Orthophosphate <=> Xanthine + alpha-D-Ribose 1-phosphate (R02297, EC 2.4.2.1). Catalysed by purine/pyrimidine-nucleoside phosphorylase: FHG68_18005.
ADP => P1,P4-Bis(5'-adenosyl)tetraphosphate. ADP + ATP <=> Orthophosphate + P1,P4-Bis(5'-adenosyl)tetraphosphate (R00126, EC 2.7.7.53). Catalysed by ATP adenylyltransferase: FHG68_16110.
ATP => AMP. ATP + H2O <=> AMP + Diphosphate (R00087, EC 3.6.1.9). Catalysed by nucleoside triphosphate diphosphatase: mazG (FHG68_01655).
ATP => 3',5'-Cyclic AMP. ATP <=> 3',5'-Cyclic AMP + Diphosphate (R00089, EC 4.6.1.1). Catalysed by adenylate cyclase: FHG68_02755, FHG68_03980, FHG68_04075, FHG68_05560, FHG68_07440, FHG68_07945, FHG68_12855, FHG68_14165, FHG68_15330, FHG68_16335, FHG68_19940.
Guanine => GMP. GMP + Diphosphate <=> Guanine + 5-Phospho-alpha-D-ribose 1-diphosphate (R01229, EC 2.4.2.8). Catalysed by hypoxanthine phosphoribosyltransferase: hpt.
dGTP => dGMP. dGTP + H2O <=> dGMP + Diphosphate (R01855, EC 3.6.1.-). Catalysed by XTP/dITP diphosphohydrolase: rdgB (FHG68_00950).
dGMP <=> Deoxyguanosine. dGMP + H2O <=> Deoxyguanosine + Orthophosphate (R01968, EC 3.1.3.5). Catalysed by 5'/3'-nucleotidase: surE.
dGMP <=> dGDP. ATP + dGMP <=> ADP + dGDP (R02090, EC 2.7.4.8). Catalysed by guanylate kinase: FHG68_12215.
N6-Succino-2-amino-2'-deoxyadenylate => dZMP. N6-Succino-2-amino-2'-deoxyadenylate <=> dZMP + Fumarate (R12851, EC 4.3.2.2). Catalysed by adenylosuccinate lyase: FHG68_05250.
dZMP => dZDP. dZMP + ATP <=> dZDP + ADP (R12852, EC 2.7.4.8). Catalysed by guanylate kinase: FHG68_12215.
dZDP => dZTP. dZDP + ATP <=> dZTP + ADP (R12853, EC 2.7.4.6). Catalysed by nucleoside-diphosphate kinase: FHG68_00845.
dGTP => Deoxyguanosine. dGTP + H2O <=> Deoxyguanosine + Triphosphate (R01856, EC 3.1.5.1). Catalysed by dGTPase: FHG68_10270.
GTP => GMP. GTP + H2O <=> GMP + Diphosphate (R00426, EC 3.6.1.9). Catalysed by nucleoside triphosphate diphosphatase: mazG.
GTP => Guanosine 3'-diphosphate 5'-triphosphate. ATP + GTP <=> AMP + Guanosine 3'-diphosphate 5'-triphosphate (R00429, EC 2.7.6.5). Catalysed by GTP diphosphokinase / guanosine-3',5'-bis(diphosphate) 3'-diphosphatase: FHG68_05235.
Guanosine 3'-diphosphate 5'-triphosphate <=> Guanosine 3',5'-bis(diphosphate). Guanosine 3'-diphosphate 5'-triphosphate + H2O <=> Guanosine 3',5'-bis(diphosphate) + Orthophosphate (R03409, EC 3.6.1.11, 3.6.1.40). Catalysed by exopolyphosphatase / guanosine-5'-triphosphate,3'-diphosphate pyrophosphatase: FHG68_07835.
Guanosine 3',5'-bis(diphosphate) <=> GDP. Guanosine 3',5'-bis(diphosphate) + H2O <=> GDP + Diphosphate (R00336, EC 3.1.7.2). Catalysed by GTP diphosphokinase / guanosine-3',5'-bis(diphosphate) 3'-diphosphatase: FHG68_05235.
GTP => 3',5'-Cyclic GMP. GTP <=> 3',5'-Cyclic GMP + Diphosphate (R00434, EC 4.6.1.1). Catalysed by adenylate cyclase: FHG68_02755, FHG68_03980, FHG68_04075, FHG68_05560, FHG68_07440, FHG68_07945, FHG68_12855, FHG68_14165, FHG68_15330, FHG68_16335, FHG68_19940.
IDP <=> ITP. ATP + IDP <=> ADP + ITP (R00722, EC 2.7.4.6). Catalysed by nucleoside-diphosphate kinase: FHG68_00845.
ITP => IMP. ITP + H2O <=> IMP + Diphosphate (R00720, EC 3.6.1.66). Catalysed by XTP/dITP diphosphohydrolase: rdgB; nucleoside triphosphate diphosphatase: mazG.
alpha-D-Ribose 1-phosphate <=> D-Ribose 5-phosphate (R01057, EC 5.4.2.2). Catalysed by phosphoglucomutase: FHG68_09525.
XTP => Xanthosine 5'-phosphate. XTP + H2O <=> Xanthosine 5'-phosphate + Diphosphate (R02720, EC 3.6.1.66). Catalysed by XTP/dITP diphosphohydrolase: rdgB.
dIDP <=> dITP. ATP + dIDP <=> ADP + dITP (R03530, EC 2.7.4.6). Catalysed by nucleoside-diphosphate kinase: FHG68_00845.
dITP => 2'-Deoxyinosine 5'-phosphate. dITP + H2O <=> 2'-Deoxyinosine 5'-phosphate + Diphosphate (R03531, EC 3.6.1.66). Catalysed by XTP/dITP diphosphohydrolase: rdgB.
3'-AMP => Adenosine. 3'-AMP + H2O <=> Adenosine + Orthophosphate (R01562, EC 3.1.3.6). Catalysed by 5'/3'-nucleotidase: surE.
Guanosine 3'-phosphate => Guanosine. Guanosine 3'-phosphate + H2O <=> Guanosine + Orthophosphate (R02148, EC 3.1.3.6). Catalysed by 5'/3'-nucleotidase: surE.
Sulfate => Adenylyl sulfate. ATP + Sulfate <=> Diphosphate + Adenylyl sulfate (R00529, EC 2.7.7.4). Catalysed by sulfate adenylyltransferase subunit 1: FHG68_18565; sulfate adenylyltransferase subunit 2: cysD (FHG68_18570).
Adenylyl sulfate => P1,P4-Bis(5'-adenosyl)tetraphosphate. Adenylyl sulfate + ATP <=> Sulfate + P1,P4-Bis(5'-adenosyl)tetraphosphate (R01618, EC 2.7.7.53). Catalysed by ATP adenylyltransferase: FHG68_16110.

Modules complete in this genome:
De novo purine biosynthesis, PRPP + glutamine => IMP (M00048)
Adenine ribonucleotide biosynthesis, IMP => ADP,ATP (M00049)
Guanine ribonucleotide biosynthesis, IMP => GDP,GTP (M00050)
PRPP biosynthesis, ribose-5P => PRPP (M00005)
